UDP-N-acetyl-alpha-D-glucosamine biosynthesis in Mannheimia pernigra

Class: Nucleotide-sugar biosynthesis. Proteins placed by automatic annotation (unreviewed entries).

Sub-pathway: UDP-N-acetyl-alpha-D-glucosamine from N-acetyl-alpha-D-glucosamine 1-phosphate
Step 1 of 1: UDP-N-acetylglucosamine diphosphorylase (EC 2.7.7.23); glucosamine-1-phosphate N-acetyltransferase (EC 2.3.1.157). Genes: glmU (HV559_06730, A0A7D5DX39)
  N-acetyl-alpha-D-glucosamine 1-phosphate + UTP + H(+) = UDP-N-acetyl-alpha-D-glucosamine + diphosphate [RHEA:13509]
  alpha-D-glucosamine 1-phosphate + acetyl-CoA = N-acetyl-alpha-D-glucosamine 1-phosphate + CoA + H(+) [RHEA:13725]
